A KEGG organism pathway
Organism: Opisthocomus hoazin (hoatzin) (Eukaryotes > Animals > Birds > other Neoaves)
Genes are placed on KEGG's reference pathway by orthology. The organism may not use every step.

Genes:
NPC1 (104330690): Niemann-Pick C1 protein [K12385]
CHRNA1 (104328963): acetylcholine receptor subunit alpha [K04803]
NCAM1 (104338601): neural cell adhesion molecule 1 [K06491]
NCAM2 (104338963): neural cell adhesion molecule 2 [K06491]
NGFR (104328536): LOW QUALITY PROTEIN: tumor necrosis factor receptor superfamily member 16 [K02583]
104335143: hepatic lectin-like [K06563]

The pathway described above: Virion - Ebolavirus, Lyssavirus and Morbillivirus - Opisthocomus hoazin (hoatzin)
KEGG pathway oha03265
Class: Genetic Information Processing > Information processing in viruses
